Glutathione metabolism in Allosphingosinicella indica

Class: Sulfur metabolism. Proteins placed by automatic annotation (unreviewed entries).

Member: glutathione gamma-glutamate hydrolase (EC 3.4.19.13); gamma-glutamyltransferase (EC 2.3.2.2). Genes: SAMN06295910_0713 (A0A1X7G052)
  an S-substituted glutathione + H2O = an S-substituted L-cysteinylglycine + L-glutamate [RHEA:59468]
  glutathione + H2O = L-cysteinylglycine + L-glutamate [RHEA:28807]
  an N-terminal (5-L-glutamyl)-[peptide] + an alpha-amino acid = 5-L-glutamyl amino acid + an N-terminal L-alpha-aminoacyl-[peptide] [RHEA:23904]
